Fatty acid degradation - Leucobacter rhizosphaerae
KEGG pathway lrp00071
Organism: Leucobacter rhizosphaerae (Prokaryotes > Bacteria > Actinomycetota > Leucobacter)
Projected from a reference pathway through KEGG orthologs, so not all of it need apply to this organism.
Class: Metabolism > Lipid metabolism

## beta-Oxidation (module M00087, partly present)
Step 1: Palmitoyl-CoA => trans-Hexadec-2-enoyl-CoA. Palmitoyl-CoA + FAD <=> trans-Hexadec-2-enoyl-CoA + FADH2 (R01279, EC 1.3.3.6, 1.3.8.7). Catalysed by acyl-CoA oxidase: MUN76_13355; acyl-CoA dehydrogenase: MUN76_09160.
Step 2: trans-Hexadec-2-enoyl-CoA <=> (S)-3-Hydroxyhexadecanoyl-CoA. (S)-3-Hydroxyhexadecanoyl-CoA <=> trans-Hexadec-2-enoyl-CoA + H2O (R04738, EC 4.2.1.17). Catalysed by enoyl-CoA hydratase: MUN76_00760.
Step 3: (S)-3-Hydroxyhexadecanoyl-CoA <=> 3-Oxopalmitoyl-CoA. Reaction R04737. No gene is listed for this step.
Step 4: 3-Oxopalmitoyl-CoA <=> Tetradecanoyl-CoA + Acetyl-CoA. Tetradecanoyl-CoA + Acetyl-CoA <=> CoA + 3-Oxopalmitoyl-CoA (R03991, EC 2.3.1.16). Catalysed by acetyl-CoA acyltransferase: MUN76_02685.
Step 5: Tetradecanoyl-CoA => trans-Tetradec-2-enoyl-CoA. Tetradecanoyl-CoA + FAD <=> trans-Tetradec-2-enoyl-CoA + FADH2 (R03990, EC 1.3.3.6, 1.3.8.7). Catalysed by acyl-CoA oxidase: MUN76_13355; acyl-CoA dehydrogenase: MUN76_09160.
Step 6: trans-Tetradec-2-enoyl-CoA <=> (S)-3-Hydroxytetradecanoyl-CoA. (S)-3-Hydroxytetradecanoyl-CoA <=> trans-Tetradec-2-enoyl-CoA + H2O (R04740, EC 4.2.1.17). Catalysed by enoyl-CoA hydratase: MUN76_00760.
Step 7: (S)-3-Hydroxytetradecanoyl-CoA <=> 3-Oxotetradecanoyl-CoA. Reaction R04739. No gene is listed for this step.
Step 8: 3-Oxotetradecanoyl-CoA <=> Lauroyl-CoA + Acetyl-CoA. Lauroyl-CoA + Acetyl-CoA <=> CoA + 3-Oxotetradecanoyl-CoA (R03858, EC 2.3.1.16). Catalysed by acetyl-CoA acyltransferase: MUN76_02685.
Step 9: Lauroyl-CoA => 2-trans-Dodecenoyl-CoA. Lauroyl-CoA + FAD <=> 2-trans-Dodecenoyl-CoA + FADH2 (R03857, EC 1.3.3.6, 1.3.8.7). Catalysed by acyl-CoA oxidase: MUN76_13355; acyl-CoA dehydrogenase: MUN76_09160.
Step 10: 2-trans-Dodecenoyl-CoA <=> (S)-3-Hydroxydodecanoyl-CoA. (S)-3-Hydroxydodecanoyl-CoA <=> 2-trans-Dodecenoyl-CoA + H2O (R04170, EC 4.2.1.17). Catalysed by enoyl-CoA hydratase: MUN76_00760.
Step 11: (S)-3-Hydroxydodecanoyl-CoA <=> 3-Oxododecanoyl-CoA. Reaction R04741. No gene is listed for this step.
Step 12: 3-Oxododecanoyl-CoA <=> Decanoyl-CoA + Acetyl-CoA. Decanoyl-CoA + Acetyl-CoA <=> CoA + 3-Oxododecanoyl-CoA (R04742, EC 2.3.1.16). Catalysed by acetyl-CoA acyltransferase: MUN76_02685.
Step 13: Decanoyl-CoA => trans-Dec-2-enoyl-CoA. Decanoyl-CoA + FAD <=> trans-Dec-2-enoyl-CoA + FADH2 (R04754, EC 1.3.3.6, 1.3.8.7). Catalysed by acyl-CoA oxidase: MUN76_13355; acyl-CoA dehydrogenase: MUN76_09160.
Step 14: trans-Dec-2-enoyl-CoA <=> (S)-Hydroxydecanoyl-CoA. (S)-Hydroxydecanoyl-CoA <=> trans-Dec-2-enoyl-CoA + H2O (R04744, EC 4.2.1.17). Catalysed by enoyl-CoA hydratase: MUN76_00760.
Step 15: (S)-Hydroxydecanoyl-CoA <=> 3-Oxodecanoyl-CoA. Reaction R04743. No gene is listed for this step.
Step 16: 3-Oxodecanoyl-CoA <=> Octanoyl-CoA + Acetyl-CoA. Octanoyl-CoA + Acetyl-CoA <=> CoA + 3-Oxodecanoyl-CoA (R03778, EC 2.3.1.16). Catalysed by acetyl-CoA acyltransferase: MUN76_02685.
Step 17: Octanoyl-CoA => trans-Oct-2-enoyl-CoA. Octanoyl-CoA + FAD <=> trans-Oct-2-enoyl-CoA + FADH2 (R03777, EC 1.3.3.6, 1.3.8.7). Catalysed by acyl-CoA oxidase: MUN76_13355; acyl-CoA dehydrogenase: MUN76_09160.
Step 18: trans-Oct-2-enoyl-CoA <=> (S)-3-Hydroxyoctanoyl-CoA. (S)-3-Hydroxyoctanoyl-CoA <=> trans-Oct-2-enoyl-CoA + H2O (R04746, EC 4.2.1.17). Catalysed by enoyl-CoA hydratase: MUN76_00760.
Step 19: (S)-3-Hydroxyoctanoyl-CoA <=> 3-Oxooctanoyl-CoA. Reaction R04745. No gene is listed for this step.
Step 20: 3-Oxooctanoyl-CoA <=> Hexanoyl-CoA + Acetyl-CoA. Hexanoyl-CoA + Acetyl-CoA <=> CoA + 3-Oxooctanoyl-CoA (R04747, EC 2.3.1.16). Catalysed by acetyl-CoA acyltransferase: MUN76_02685.
Step 21: Hexanoyl-CoA => trans-Hex-2-enoyl-CoA. Hexanoyl-CoA + FAD <=> trans-Hex-2-enoyl-CoA + FADH2 (R04751, EC 1.3.3.6, 1.3.8.7). Catalysed by acyl-CoA oxidase: MUN76_13355; acyl-CoA dehydrogenase: MUN76_09160.
Step 22: trans-Hex-2-enoyl-CoA <=> (S)-Hydroxyhexanoyl-CoA. (S)-Hydroxyhexanoyl-CoA <=> trans-Hex-2-enoyl-CoA + H2O (R04749, EC 4.2.1.17). Catalysed by enoyl-CoA hydratase: MUN76_00760.
Step 23: (S)-Hydroxyhexanoyl-CoA <=> 3-Oxohexanoyl-CoA. Reaction R04748. No gene is listed for this step.
Step 24: 3-Oxohexanoyl-CoA <=> Butanoyl-CoA + Acetyl-CoA. Acetyl-CoA + Butanoyl-CoA <=> CoA + 3-Oxohexanoyl-CoA (R01177, EC 2.3.1.16, 2.3.1.9). Catalysed by acetyl-CoA C-acetyltransferase: MUN76_08480, MUN76_12320; acetyl-CoA acyltransferase: MUN76_02685.
Step 25: Butanoyl-CoA => Crotonoyl-CoA. Butanoyl-CoA + FAD <=> FADH2 + Crotonoyl-CoA (R01175, EC 1.3.3.6, 1.3.8.7). Catalysed by acyl-CoA oxidase: MUN76_13355; acyl-CoA dehydrogenase: MUN76_09160.
Step 26: Crotonoyl-CoA <=> (S)-3-Hydroxybutanoyl-CoA. (S)-3-Hydroxybutanoyl-CoA <=> Crotonoyl-CoA + H2O (R03026, EC 4.2.1.17). Catalysed by enoyl-CoA hydratase: MUN76_00760.
Step 27: (S)-3-Hydroxybutanoyl-CoA <=> Acetoacetyl-CoA. Reaction R01975. No gene is listed for this step.
Step 28: Acetoacetyl-CoA <=> Acetyl-CoA. 2 Acetyl-CoA <=> CoA + Acetoacetyl-CoA (R00238, EC 2.3.1.16, 2.3.1.9). Catalysed by acetyl-CoA C-acetyltransferase: MUN76_08480, MUN76_12320; acetyl-CoA acyltransferase: MUN76_02685.

## Further reactions
Hexadecanoic acid <=> Palmitoyl-CoA. ATP + Hexadecanoic acid + CoA <=> AMP + Palmitoyl-CoA + Diphosphate (R01280, EC 6.2.1.3). Catalysed by long-chain-fatty-acid---CoA ligase: MUN76_03860, MUN76_11835, MUN76_12040.
Glutaryl-CoA => Crotonoyl-CoA. Glutaryl-CoA + FAD <=> FADH2 + Crotonoyl-CoA + CO2 (R02487, EC 1.3.8.6). Catalysed by glutaryl-CoA dehydrogenase: MUN76_08300, MUN76_13850, MUN76_14930.
Primary alcohol <=> Aldehyde. Primary alcohol + NAD+ <=> Aldehyde + NADH + H+ (R00623, EC 1.1.1.1). Catalysed by S-(hydroxymethyl)glutathione dehydrogenase / alcohol dehydrogenase: MUN76_06325, MUN76_08355, MUN76_08365, MUN76_11725, MUN76_11875; alcohol dehydrogenase, propanol-preferring: adhP (MUN76_04000), MUN76_13415.
Aldehyde <=> Fatty acid. Aldehyde + NAD+ + H2O <=> Fatty acid + NADH + H+ (R00631, EC 1.2.1.3). Catalysed by aldehyde dehydrogenase (NAD+): MUN76_06630, MUN76_08395.
Oxidized rubredoxin => Reduced rubredoxin. 2 Reduced rubredoxin + NAD+ + H+ <=> 2 Oxidized rubredoxin + NADH (R02000, EC 1.18.1.3). Catalysed by 3-phenylpropionate/trans-cinnamate dioxygenase ferredoxin reductase component: MUN76_08975.

## Modules complete in this genome
beta-Oxidation, acyl-CoA synthesis (M00086)
